Glycerol degradation via glycerol kinase pathway in Vibrio ezurae NBRC 102218

Class: Polyol metabolism. Proteins placed by automatic annotation (unreviewed entries).

Sub-pathway: sn-glycerol 3-phosphate from glycerol
Step 1 of 1: glycerol kinase (EC 2.7.1.30). Genes: glpK (VEZ01S_21_01160, U3B3F2)
  glycerol + ATP = sn-glycerol 3-phosphate + ADP + H(+) [RHEA:21644]
